Organism: Dioscorea dumetorum
Source: MapMan bin assignment (PLAZA 5.0)

Reaction center (17):
DDU125G0002, DDU125G0020, DDU125G0034, DDU125G0040, DDU125G0042, DDU125G0055, DDU197G0008, DDU581G0011, DDU581G0021, DDU581G0026, DDU643G0021, DDU643G0051, DDU643G0085, DDU643G0148, DDU688G0012, DDU747G0001, DDU747G0004

Component PsbTn (1):
DDU509G0239

Component PsbW (3):
DDU444G0038, DDU423G0025, DDU274G0047

Component PsbX (2):
DDU550G0183, DDU550G0717

Component PsbY (2):
DDU556G0707, DDU629G0012

Oxygen-evolving center (OEC) extrinsic components (4):
DDU152G0025, DDU613G0450, DDU509G0265, DDU272G0161

Component PsbR (2):
DDU479G0296, DDU826G0012

MapMan bin: Photosynthesis > photophosphorylation > photosystem II > PS-II complex
Identifier: 1.1.1.2
Parent bin: Photosynthesis > photophosphorylation > photosystem II
Child terms with annotated genes: Photosynthesis > photophosphorylation > photosystem II > PS-II complex > reaction center complex (17); Photosynthesis > photophosphorylation > photosystem II > PS-II complex > component PsbTn (1); Photosynthesis > photophosphorylation > photosystem II > PS-II complex > component PsbW (3); Photosynthesis > photophosphorylation > photosystem II > PS-II complex > component PsbX (2); Photosynthesis > photophosphorylation > photosystem II > PS-II complex > component PsbY (2); Photosynthesis > photophosphorylation > photosystem II > PS-II complex > oxygen-evolving center (OEC) extrinsic components (4); Photosynthesis > photophosphorylation > photosystem II > PS-II complex > component PsbR (2)
